Galactose metabolism in Penicillium oxalicum 114-2

Class: Carbohydrate metabolism. Proteins placed by automatic annotation (unreviewed entries).

Member: UDP-glucose--hexose-1-phosphate uridylyltransferase (EC 2.7.7.12). Genes: PDE_03147 (S7ZHN1)
  alpha-D-galactose 1-phosphate + UDP-alpha-D-glucose = alpha-D-glucose 1-phosphate + UDP-alpha-D-galactose [RHEA:13989]
Member: UDP-glucose 4-epimerase (EC 5.1.3.2). Genes: PDE_07302 (S8BBW2)
  UDP-alpha-D-glucose = UDP-alpha-D-galactose [RHEA:22168]
